Organism: Halopseudomonas salegens. Proteins placed by automatic annotation (unreviewed entries).

Member: D-alanine--D-alanine ligase (EC 6.3.2.4). Genes: ddl (SAMN05216210_2494, A0A1H2GR47)
  2 D-alanine + ATP = D-alanyl-D-alanine + ADP + phosphate + H(+) [RHEA:11224]
Member: UDP-N-acetylmuramate dehydrogenase (EC 1.3.1.98). Genes: murB (SAMN05216210_1136, A0A1H2EZ94)
  UDP-N-acetyl-alpha-D-muramate + NADP(+) = UDP-N-acetyl-3-O-(1-carboxyvinyl)-alpha-D-glucosamine + NADPH + H(+) [RHEA:12248]
Member: glutamate racemase (EC 5.1.1.3). Genes: murI (SAMN05216210_2410, A0A1H2GMB1)
  L-glutamate = D-glutamate [RHEA:12813]
Member: UDP-N-acetylmuramoyl-L-alanine--D-glutamate ligase (EC 6.3.2.9). Genes: murD (SAMN05216210_2498, A0A1H2GRI9)
  UDP-N-acetyl-alpha-D-muramoyl-L-alanine + D-glutamate + ATP = UDP-N-acetyl-alpha-D-muramoyl-L-alanyl-D-glutamate + ADP + phosphate + H(+) [RHEA:16429]
Member: UDP-N-acetylglucosamine 1-carboxyvinyltransferase (EC 2.5.1.7). Genes: murA (SAMN05216210_0544, A0A1H2EB79)
  phosphoenolpyruvate + UDP-N-acetyl-alpha-D-glucosamine = UDP-N-acetyl-3-O-(1-carboxyvinyl)-alpha-D-glucosamine + phosphate [RHEA:18681]
Member: UDP-N-acetylmuramate--L-alanine ligase (EC 6.3.2.8). Genes: murC (SAMN05216210_2495, A0A1H2GSC3)
  UDP-N-acetyl-alpha-D-muramate + L-alanine + ATP = UDP-N-acetyl-alpha-D-muramoyl-L-alanine + ADP + phosphate + H(+) [RHEA:23372]
Member: UDP-N-acetylmuramoyl-L-alanyl-D-glutamate--2,6-diaminopimelate ligase (EC 6.3.2.13). Genes: murE (SAMN05216210_2501, A0A1H2GRG3)
  UDP-N-acetyl-alpha-D-muramoyl-L-alanyl-D-glutamate + meso-2,6-diaminopimelate + ATP = UDP-N-acetyl-alpha-D-muramoyl-L-alanyl-gamma-D-glutamyl-meso-2,6-diaminopimelate + ADP + phosphate + H(+) [RHEA:23676]
Member: peptidoglycan glycosyltransferase (EC 2.4.99.28). Genes: SAMN05216210_0022 (A0A1H2DWB7), mtgA (SAMN05216210_0222, A0A1H2E1R5), SAMN05216210_0393 (A0A1H2E6E2), mrdB (SAMN05216210_2287, A0A1H2GG97), ftsW (SAMN05216210_2497, A0A1H2GRG7)
  [GlcNAc-(1->4)-Mur2Ac(oyl-L-Ala-gamma-D-Glu-L-Lys-D-Ala-D-Ala)](n)-di-trans,octa-cis-undecaprenyl diphosphate + beta-D-GlcNAc-(1->4)-Mur2Ac(oyl-L-Ala-gamma-D-Glu-L-Lys-D-Ala-D-Ala)-di-trans,octa-cis-undecaprenyl diphosphate = [GlcNAc-(1->4)-Mur2Ac(oyl-L-Ala-gamma-D-Glu-L-Lys-D-Ala-D-Ala)](n+1)-di-trans,octa-cis-undecaprenyl diphosphate + di-trans,octa-cis-undecaprenyl diphosphate + H(+) [RHEA:23708]
Member: UDP-N-acetylmuramoyl-tripeptide--D-alanyl-D-alanine ligase (EC 6.3.2.10). Genes: murF (SAMN05216210_2500, A0A1H2GRE2)
  D-alanyl-D-alanine + UDP-N-acetyl-alpha-D-muramoyl-L-alanyl-gamma-D-glutamyl-meso-2,6-diaminopimelate + ATP = UDP-N-acetyl-alpha-D-muramoyl-L-alanyl-gamma-D-glutamyl-meso-2,6-diaminopimeloyl-D-alanyl-D-alanine + ADP + phosphate + H(+) [RHEA:28374]
Member: phospho-N-acetylmuramoyl-pentapeptide-transferase (EC 2.7.8.13). Genes: mraY (SAMN05216210_2499, A0A1H2GRX4)
  UDP-N-acetyl-alpha-D-muramoyl-L-alanyl-gamma-D-glutamyl-meso-2,6-diaminopimeloyl-D-alanyl-D-alanine + di-trans,octa-cis-undecaprenyl phosphate = di-trans,octa-cis-undecaprenyl diphospho-N-acetyl-alpha-D-muramoyl-L-alanyl-D-glutamyl-meso-2,6-diaminopimeloyl-D-alanyl-D-alanine + UMP [RHEA:28386]
Member: undecaprenyldiphospho-muramoylpentapeptide beta-N-acetylglucosaminyltransferase (EC 2.4.1.227). Genes: murG (SAMN05216210_2496, A0A1H2GRW7)
  di-trans,octa-cis-undecaprenyl diphospho-N-acetyl-alpha-D-muramoyl-L-alanyl-D-glutamyl-meso-2,6-diaminopimeloyl-D-alanyl-D-alanine + UDP-N-acetyl-alpha-D-glucosamine = di-trans,octa-cis-undecaprenyl diphospho-[N-acetyl-alpha-D-glucosaminyl-(1->4)]-N-acetyl-alpha-D-muramoyl-L-alanyl-D-glutamyl-meso-2,6-diaminopimeloyl-D-alanyl-D-alanine + UDP + H(+) [RHEA:31227]
Other members. Genes: SAMN05216210_0558 (A0A1H2EBN8), murJ (SAMN05216210_0567, A0A1H2EC06), SAMN05216210_1106 (A0A1H2EWU2), SAMN05216210_1278 (A0A1H2F4B4), SAMN05216210_1568 (A0A1H2FHQ2), SAMN05216210_2284 (A0A1H2GG70), mrdA (SAMN05216210_2288, A0A1H2GH03), ftsI (SAMN05216210_2502, A0A1H2GS82), SAMN05216210_3408 (A0A1H2HZ62)

Pathway: peptidoglycan biosynthesis (cell wall biogenesis) in Halopseudomonas salegens.
